Nitrate reduction (assimilation) in Deefgea piscis

Class: Nitrogen metabolism. Proteins placed by automatic annotation (unreviewed entries).

Other members. Genes: nirB (HQN60_15450, A0A6M8SV36)
